D-alanine biosynthesis in Streptomyces phyllanthi

Class: Amino-acid biosynthesis. Proteins placed by automatic annotation (unreviewed entries).

Sub-pathway: D-alanine from L-alanine
Step 1 of 1: alanine racemase (EC 5.1.1.1). Genes: alr (FNH04_28245, A0A5N8W852)
  L-alanine = D-alanine [RHEA:20249]
